Pantothenate/CoA biosynthesis in Opitutaceae bacterium TAV5

Genome GCA_000242935.3 (Verrucomicrobiota); 7 of 13 orthologous groups present.

- PanB, Ketopantoate hydroxymethyltransferase (COG0413; EC 2.1.2.11): OPIT5_05385 (AHF89746.1, 269 aa)
  (6R)-5,10-methylene-5,6,7,8-tetrahydrofolate + 3-methyl-2-oxobutanoate + H2O = 2-dehydropantoate + (6S)-5,6,7,8-tetrahydrofolate
- PanE, Ketopantoate reductase (COG1893; EC 1.1.1.169): OPIT5_00650 (AHF89002.1, 301 aa)
  (R)-pantoate + NADP(+) = 2-dehydropantoate + NADPH + H(+)
- PanD, Aspartate 1-decarboxylase (COG0853; EC 4.1.1.11): OPIT5_30570 (AHF93870.1, 123 aa)
  L-aspartate + H(+) = beta-alanine + CO2
- PanC, Pantothenate synthetase (pantoate--beta-alanine ligase, AMP-forming) (COG0414; EC 6.3.2.1): OPIT5_09250 (AHF90358.1, 280 aa)
  (R)-pantoate + beta-alanine + ATP = (R)-pantothenate + AMP + diphosphate + H(+)
- CoaBC, Phosphopantothenoylcysteine synthetase (COG0452; EC 4.1.1.36;EC 6.3.2.5): OPIT5_05390 (AHF89747.1, 252 aa), OPIT5_05395 (AHF89748.1, 220 aa)
  N-[(R)-4-phosphopantothenoyl]-L-cysteine + H(+) = (R)-4'-phosphopantetheine + CO2; (R)-4'-phosphopantothenate + L-cysteine + CTP = N-[(R)-4-phosphopantothenoyl]-L-cysteine + CMP + diphosphate + H(+)
- CoaD, Phosphopantetheine adenylyltransferase (COG0669; EC 2.7.7.3): OPIT5_28185 (AHF93504.1, 159 aa)
  (R)-4'-phosphopantetheine + ATP + H(+) = 3'-dephospho-CoA + diphosphate
- CoaE, Dephospho-CoA kinase (COG0237; EC 2.7.1.24): OPIT5_27215 (AHF93361.1, 194 aa)
  3'-dephospho-CoA + ATP = ADP + CoA + H(+)
Not found in this genome: GadA (COG0076), aPPS (COG1701), CoaA (COG1072), PanK (COG5146), PoK (COG1829), CAB4 (COG1019)
